Adenosylcobalamin biosynthesis in Mycobacterium tuberculosis H37Ra

Class: Cofactor biosynthesis. Proteins placed by automatic annotation (unreviewed entries).

Sub-pathway: cob(II)yrinate a,c-diamide from precorrin-2 (aerobic route)
Step 1 of 10: precorrin-2 C(20)-methyltransferase (EC 2.1.1.130); precorrin-3B C(17)-methyltransferase (EC 2.1.1.131). Genes: cobI (MRA_2080, A5U491)
  precorrin-2 + S-adenosyl-L-methionine = precorrin-3A + S-adenosyl-L-homocysteine + H(+) [RHEA:16841]
  precorrin-3B + S-adenosyl-L-methionine = precorrin-4 + S-adenosyl-L-homocysteine + 3 H(+) [RHEA:12761]
Step 9 of 10: hydrogenobyrinic acid a,c-diamide synthase (glutamine-hydrolyzing) (EC 6.3.5.9). Genes: cobB (MRA_2871, A5U6K0)
  hydrogenobyrinate + 2 L-glutamine + 2 ATP + 2 H2O = hydrogenobyrinate a,c-diamide + 2 L-glutamate + 2 ADP + 2 phosphate + 2 H(+) [RHEA:12544]

Sub-pathway: adenosylcobalamin from cob(II)yrinate a,c-diamide
Step 2 of 7: corrinoid adenosyltransferase (EC 2.5.1.17). Genes: MRA_1322 (A5U213)
  2 cob(II)alamin + reduced [electron-transfer flavoprotein] + 2 ATP = 2 adenosylcob(III)alamin + 2 triphosphate + oxidized [electron-transfer flavoprotein] + 3 H(+) [RHEA:28671]
  2 cob(II)yrinate a,c diamide + reduced [electron-transfer flavoprotein] + 2 ATP = 2 adenosylcob(III)yrinate a,c-diamide + 2 triphosphate + oxidized [electron-transfer flavoprotein] + 3 H(+) [RHEA:11528]
Step 5 of 7: adenosylcobinamide-phosphate guanylyltransferase (EC 2.7.7.62); adenosylcobinamide kinase (EC 2.7.1.156). Genes: cobU (MRA_0263, A5TYY0)
  adenosylcob(III)inamide phosphate + GTP + H(+) = adenosylcob(III)inamide-GDP + diphosphate [RHEA:22712]
  adenosylcob(III)inamide + GTP = adenosylcob(III)inamide phosphate + GDP + H(+) [RHEA:15765]
  adenosylcob(III)inamide + ATP = adenosylcob(III)inamide phosphate + ADP + H(+) [RHEA:15769]

Not placed at a step:
Other members. Genes: cobH (MRA_2079, A5U490), cobK (MRA_2084, A5U495), cobM (MRA_2085, A5U496), cobL (MRA_2086, A5U497), cobD (MRA_2255, A5U4R7)
